DUMP biosynthesis in Nostocoides japonicum T1-X7

Class: Pyrimidine metabolism. Proteins placed by automatic annotation (unreviewed entries).

Sub-pathway: dUMP from dCTP
Step 1 of 1: dCTP deaminase (dUMP-forming) (EC 3.5.4.30). Genes: dcd (BN12_70042, A0A077M2H5)
  dCTP + 2 H2O = dUMP + NH4(+) + diphosphate [RHEA:19205]

Sub-pathway: dUMP from dCTP (dUTP route)
Step 2 of 2: dUTP diphosphatase (EC 3.6.1.23). Genes: dut (BN12_3950003, A0A077LYL4)
  dUTP + H2O = dUMP + diphosphate + H(+) [RHEA:10248]
